IL27
Organism: Ovis aries

Receptors in cell-cell communication lists:
- IL27RA: listed by ConnectomeDB2025; inferred from the human pair; PMID 12121660
- IL6ST: listed by ConnectomeDB2025; inferred from the human pair; PMID 21057510